MapMan bin: Solute transport > channels > anion channel (SLAC)
Species: Punica granatum
Database: MapMan bin assignment (PLAZA 5.0)
Identifier: 24.3.10
Parent bin: Solute transport > channels

Genes assigned to this bin (8):
- PGR031G1521
- PGR142G4464
- PGR042G2904
- PGR031G2839
- PGR042G1268
- PGR042G1350
- PGR142G2745
- PGR044G0816
